Coenzyme metabolism > NAD/NADP biosynthesis > de-novo pathway
Brassica rapa, MapMan bin assignment (PLAZA 5.0)

Identifier: 7.9.1
Parent bin: Coenzyme metabolism > NAD/NADP biosynthesis
Child terms with annotated genes: Coenzyme metabolism > NAD/NADP biosynthesis > de-novo pathway > aspartate oxidase (1); Coenzyme metabolism > NAD/NADP biosynthesis > de-novo pathway > quinolinate synthase (1); Coenzyme metabolism > NAD/NADP biosynthesis > de-novo pathway > quinolinate phosphoribosyl transferase (1)

Coenzyme metabolism > NAD/NADP biosynthesis > de-novo pathway > aspartate oxidase (1):
BraA10t44456Z

Coenzyme metabolism > NAD/NADP biosynthesis > de-novo pathway > quinolinate synthase (1):
- BraSC37t46157Z

Coenzyme metabolism > NAD/NADP biosynthesis > de-novo pathway > quinolinate phosphoribosyl transferase (1):
BraA02t08201Z
